Coenzyme metabolism > molybdenum cofactor biosynthesis > molybdopterin biosynthesis > molybdopterin synthase complex > catalytic component CNX6
Durio zibethinus, MapMan bin assignment (PLAZA 5.0)

Identifier: 7.1.2.2.1
Parent bin: Coenzyme metabolism > molybdenum cofactor biosynthesis > molybdopterin biosynthesis > molybdopterin synthase complex

Genes assigned to this bin (3):
- Duzib150G0203
- Duzib150G0818
- Duzib170G0394
